L-proline biosynthesis in Thiolapillus brandeum

Class: Amino-acid biosynthesis. Proteins placed by automatic annotation (unreviewed entries).

Sub-pathway: L-glutamate 5-semialdehyde from L-glutamate
Step 1 of 2: glutamate 5-kinase (EC 2.7.2.11). Genes: proB (TBH_C0979, A0A7U6GHS3)
  L-glutamate + ATP = L-glutamyl 5-phosphate + ADP [RHEA:14877]
Step 2 of 2: glutamate-5-semialdehyde dehydrogenase (EC 1.2.1.41). Genes: proA (TBH_C2735, A0A7U6JJI9)
  L-glutamate 5-semialdehyde + phosphate + NADP(+) = L-glutamyl 5-phosphate + NADPH + H(+) [RHEA:19541]

Sub-pathway: L-proline from L-glutamate 5-semialdehyde
Step 1 of 1: pyrroline-5-carboxylate reductase (EC 1.5.1.2). Genes: proC (TBH_C2605, A0A7U6GKU0)
  L-proline + NAD(+) = (S)-1-pyrroline-5-carboxylate + NADH + 2 H(+) [RHEA:14105]
  L-proline + NADP(+) = (S)-1-pyrroline-5-carboxylate + NADPH + 2 H(+) [RHEA:14109]
